Isopentenyl diphosphate biosynthesis via DXP pathway in Tsukamurella conjunctivitidis

Class: Isoprenoid biosynthesis. Proteins placed by automatic annotation (unreviewed entries).

Sub-pathway: isopentenyl diphosphate from 1-deoxy-D-xylulose 5-phosphate
Step 1 of 6: 1-deoxy-D-xylulose-5-phosphate reductoisomerase (EC 1.1.1.267). Genes: dxr (FK530_19760, A0A5C5RXI3)
  2-C-methyl-D-erythritol 4-phosphate + NADP(+) = 1-deoxy-D-xylulose 5-phosphate + NADPH + H(+) [RHEA:13717]
Step 2 of 6: 2-C-methyl-D-erythritol 4-phosphate cytidylyltransferase (EC 2.7.7.60). Genes: ispD (FK530_04485, A0A5C5S3F4)
  2-C-methyl-D-erythritol 4-phosphate + CTP + H(+) = 4-CDP-2-C-methyl-D-erythritol + diphosphate [RHEA:13429]
Step 3 of 6: 4-(cytidine 5'-diphospho)-2-C-methyl-D-erythritol kinase (EC 2.7.1.148). Genes: ispE (FK530_06510, A0A5C5S749)
  4-CDP-2-C-methyl-D-erythritol + ATP = 4-CDP-2-C-methyl-D-erythritol 2-phosphate + ADP + H(+) [RHEA:18437]
Step 4 of 6: 2-C-methyl-D-erythritol 2,4-cyclodiphosphate synthase (EC 4.6.1.12). Genes: ispF (FK530_04490, A0A5C5S4U8)
  4-CDP-2-C-methyl-D-erythritol 2-phosphate = 2-C-methyl-D-erythritol 2,4-cyclic diphosphate + CMP [RHEA:23864]
Step 5 of 6: (E)-4-hydroxy-3-methylbut-2-enyl-diphosphate synthase (flavodoxin) (EC 1.17.7.3). Genes: ispG (FK530_19770, A0A5C5RYC7)
  (2E)-4-hydroxy-3-methylbut-2-enyl diphosphate + oxidized [flavodoxin] + H2O + 2 H(+) = 2-C-methyl-D-erythritol 2,4-cyclic diphosphate + reduced [flavodoxin] [RHEA:43604]
Step 6 of 6: 4-hydroxy-3-methylbut-2-enyl diphosphate reductase (EC 1.17.7.4). Genes: ispH (FK530_09605, A0A5C5S362)
  dimethylallyl diphosphate + 2 oxidized [2Fe-2S]-[ferredoxin] + H2O = (2E)-4-hydroxy-3-methylbut-2-enyl diphosphate + 2 reduced [2Fe-2S]-[ferredoxin] + 2 H(+) [RHEA:24825]
  isopentenyl diphosphate + 2 oxidized [2Fe-2S]-[ferredoxin] + H2O = (2E)-4-hydroxy-3-methylbut-2-enyl diphosphate + 2 reduced [2Fe-2S]-[ferredoxin] + 2 H(+) [RHEA:24488]
